L-lysine degradation via saccharopine pathway in Xanthobacter versatilis

Class: Amino-acid degradation. Proteins placed by automatic annotation (unreviewed entries).

Sub-pathway: glutaryl-CoA from L-lysine
Step 6 of 6: dihydrolipoyllysine-residue succinyltransferase (EC 2.3.1.61). Genes: Xaut_0158 (A7IBM4)
  N(6)-[(R)-dihydrolipoyl]-L-lysyl-[protein] + succinyl-CoA = N(6)-[(R)-S(8)-succinyldihydrolipoyl]-L-lysyl-[protein] + CoA [RHEA:15213]
